Protein biosynthesis > ribosome biogenesis > large ribosomal subunit (LSU) > LSU proteome > component RPP3
Cardamine hirsuta, MapMan bin assignment (PLAZA 5.0)

Identifier: 17.1.2.1.48
Parent bin: Protein biosynthesis > ribosome biogenesis > large ribosomal subunit (LSU) > LSU proteome

Genes assigned to this bin (2):
- CARHR233360
- CARHR271090
